L-leucine degradation in Fonsecaea monophora

Class: Amino-acid degradation. Proteins placed by automatic annotation (unreviewed entries).

Sub-pathway: (S)-3-hydroxy-3-methylglutaryl-CoA from 3-isovaleryl-CoA
Step 2 of 3: methylcrotonoyl-CoA carboxylase (EC 6.4.1.4). Genes: AYO21_09173 (A0A177EX40), AYO21_06930 (A0A177F6E5), AYO21_01757 (A0A177FI06), AYO21_00065 (A0A177FNW2)
  3-methylbut-2-enoyl-CoA + hydrogencarbonate + ATP = 3-methyl-(2E)-glutaconyl-CoA + ADP + phosphate + H(+) [RHEA:13589]

Not placed at a step:
Member: propionyl-CoA carboxylase (EC 6.4.1.3). Genes: AYO21_11121 (A0A177EUU1)
  propanoyl-CoA + hydrogencarbonate + ATP = (S)-methylmalonyl-CoA + ADP + phosphate + H(+) [RHEA:23720]
  butanoyl-CoA + hydrogencarbonate + ATP = (2S)-ethylmalonyl-CoA + ADP + phosphate + H(+) [RHEA:59520]
